One subsystem of EMBL GEMs Agromyces italicus DSM 16388, a genome-scale metabolic model of Agromyces italicus DSM 16388: 13 reactions and 22 genes.
The model file names no subsystems; reactions are grouped by the subsystem or pathway that their identifiers have in BiGG, VMH, KEGG or MetaCyc, so a group may be only a fragment of its pathway.

1. Aspartate kinase, EC 2.7.2.4
   L-Aspartate + ATP <=> 4-Phospho-L-aspartate + ADP  (cytosol)
   Genes: WP_022890713.1

2. Aspartate-semialdehyde dehydrogenase, EC 1.2.1.11
   L-Aspartate 4-semialdehyde + NADP+ + Phosphate <=> 4-Phospho-L-aspartate + H+ + NADPH  (cytosol)
   Genes: WP_033197315.1

3. L-allo-threonine dehydrogenase, EC 1.1.1.381
   L-Allo-threonine + NADP+ <=> L-2-Amino-3-oxobutanoate + H+ + NADPH  (cytosol)
   Genes: WP_022888390.1 or WP_022888926.1

4. Homoserine dehydrogenase (NADPH), EC 1.1.1.3
   L-Homoserine + NADP+ <=> L-Aspartate 4-semialdehyde + H+ + NADPH  (cytosol)
   Genes: WP_022888411.1

5. Dihydrodipicolinate synthase
   L-Aspartate 4-semialdehyde + Pyruvate => 2,3-Dihydrodipicolinate + H+ + 2 H2O  (cytosol)
   Genes: WP_022887825.1 or WP_022888773.1 or WP_026378948.1 or WP_084620380.1

6. Dihydrodipicolinate reductase (NADPH), EC 1.3.1.26
   2,3-Dihydrodipicolinate + H+ + NADPH => NADP+ + 2,3,4,5-Tetrahydrodipicolinate  (cytosol)
   Genes: WP_022890902.1

7. Tetrahydrodipicolinate succinylase, EC 2.3.1.117
   H2O + Succinyl-CoA + 2,3,4,5-Tetrahydrodipicolinate => CoA + N-Succinyl-2-L-amino-6-oxoheptanedioate  (cytosol)
   Genes: WP_022890622.1 or WP_084620365.1

8. Succinyldiaminopimelate transaminase, EC 2.6.1.17
   2-Oxoglutarate + N-Succinyl-LL-2,6-diaminoheptanedioate <=> L-Glutamate + N-Succinyl-2-L-amino-6-oxoheptanedioate  (cytosol)
   Genes: WP_022890626.1 or WP_051138865.1

9. Homoserine kinase, EC 2.7.1.39
   ATP + L-Homoserine => ADP + H+ + O-Phospho-L-homoserine  (cytosol)
   Genes: WP_022888413.1

10. Threonine synthase, EC 4.2.3.1
   H2O + O-Phospho-L-homoserine => Phosphate + L-Threonine  (cytosol)
   Genes: WP_026378389.1

11. Succinyl-diaminopimelate desuccinylase, EC 3.5.1.18
   H2O + N-Succinyl-LL-2,6-diaminoheptanedioate => LL-2,6-Diaminoheptanedioate + Succinate  (cytosol)
   Genes: WP_022887738.1 or WP_022890618.1 or WP_051138660.1

12. Diaminopimelate epimerase, EC 5.1.1.7
   LL-2,6-Diaminoheptanedioate <=> Meso-2,6-Diaminoheptanedioate  (cytosol)
   Genes: WP_022890876.1

13. Diaminopimelate decarboxylase, EC 4.1.1.20
   Meso-2,6-Diaminoheptanedioate + H+ => CO2 + L-Lysine  (cytosol)
   Genes: WP_022888151.1 or WP_022888410.1

Genes: WP_033197315.1, WP_022890713.1, WP_022888390.1, WP_022888926.1, WP_022888151.1, WP_022888410.1, WP_022890876.1, WP_022890902.1, WP_022887825.1, WP_022888773.1, WP_026378948.1, WP_084620380.1, WP_022888411.1, WP_022888413.1, WP_022887738.1, WP_022890618.1, WP_051138660.1, WP_022890626.1, WP_051138865.1, WP_022890622.1, WP_084620365.1, WP_026378389.1

Subsystem: Threonine and Lysine Metabolism